Chromatin organisation > DNA methylation > ROS1-mediated DNA demethylation > methylcytosine-specific DNA glycosylase (ROS1)
Lotus japonicus, MapMan bin assignment (PLAZA 5.0)

Identifier: 12.5.3.1
Parent bin: Chromatin organisation > DNA methylation > ROS1-mediated DNA demethylation

Genes assigned to this bin (6):
- Lj5g0026634
- Lj3g0024881
- Lj5g0006180
- Lj5g0002552
- Lj1g0027290
- Lj5g0003988
